MapMan bin: RNA biosynthesis > DNA-dependent RNA polymerase (Pol) complexes > Pol II catalytic components > subunit 1
Species: Beta vulgaris
Database: MapMan bin assignment (PLAZA 5.0)
Identifier: 15.1.2.1
Parent bin: RNA biosynthesis > DNA-dependent RNA polymerase (Pol) complexes > Pol II catalytic components

Genes assigned to this bin (1):
- EL10Ac6g13333
